Organism: Marinomonas rhizomae. Proteins placed by automatic annotation (unreviewed entries).

Other members. Genes: DFP80_11593 (A0A366IYB6), DFP80_104181 (A0A366JEJ4)

Pathway: L-phenylalanine degradation (amino-acid degradation) in Marinomonas rhizomae.
